# Two-component system - Ligilactobacillus acidipiscis
KEGG pathway laca02020
Organism: Ligilactobacillus acidipiscis (Prokaryotes > Bacteria > Bacilli > Ligilactobacillus)
Genes are placed on KEGG's reference pathway by orthology. The organism may not use every step.
Class: Environmental Information Processing > Signal transduction

Two-component signal transduction systems enable bacteria to sense, respond, and adapt to changes in their environment or in their intracellular state. Each two-component system consists of a sensor protein-histidine kinase (HK) and a response regulator (RR). In the prototypical two-component pathway, the sensor HK phosphorylates its own conserved His residue in response to a signal(s) in the environment. Subsequently, the phosphoryl group of HK is transferred onto a specific Asp residue on the RR. The activated RR can then effect changes in cellular physiology, often by regulating gene expression. Two-component pathways thus often enable cells to sense and respond to stimuli by inducing changes in transcription.

Interactions and regulation (reference wiring, genes placed by orthology)
* Key: -> activation, -| inhibition, => induced expression, =| repressed expression, --- binding, -+- dissociation, ..> indirect effect, -/- lost interaction, ... state change.
* Orthophosphate is linked to LAC1533_0832 [phoR] (relation type not given)
* LAC1533_0832 [phoR] -> LAC1533_0831 [phoB1] (phosphorylation)
* LAC1533_0205 [vicK] -> LAC1533_0203 [vicR] (phosphorylation)
* the complex of LAC1533_1870 [cheA] + LAC1533_1860 [mcp]/LAC1533_1875 [mcp] + LAC1533_1867 [cheW]/LAC1533_1874 [cheW] -> LAC1533_1868 [cheY]; LAC1533_1872 [cheB] (phosphorylation)
* LAC1533_1872 [cheB] -| LAC1533_1860 [mcp]/LAC1533_1875 [mcp] (demethylation)
* LAC1533_1871 [cheR] -> LAC1533_1860 [mcp]/LAC1533_1875 [mcp] (methylation)
* LAC1533_1326 [arlS] -> LAC1533_1327 [arlR] (phosphorylation)
* LAC1533_0120 [lytS] -> LAC1533_0121 [lytT] (phosphorylation)
* LAC1533_0121 [lytT] => LAC1533_0122 [lrgA]; LAC1533_0123 [lrgB]
* LAC1533_1864 [flgM] -| LAC1533_1879 [fliA]

Genes
* LAC1533_0832: Phosphate regulon sensor protein PhoR (SphS) [K07636; EC 2.7.13.3]
* LAC1533_0831: Alkaline phosphatase synthesis transcriptional regulatory protein PhoP [K07658]
* LAC1533_1612: Phosphate ABC transporter, periplasmic phosphate-binding protein PstS (TC 3.A.1.7.1) [K02040]
* LAC1533_0876: Phosphate ABC transporter, periplasmic phosphate-binding protein PstS (TC 3.A.1.7.1) [K02040]
* LAC1533_0211: Serine protease, DegP/HtrA, do-like [K04771; EC 3.4.21.107]
* LAC1533_1907: flagellin [K02406]
* LAC1533_1908: flagellin [K02406]
* LAC1533_1879: RNA polymerase sigma factor FliA [K02405]
* LAC1533_1901: Flagellar motor rotation protein MotA [K02556]
* LAC1533_0205: Two-component sensor kinase SA14-24 [K07652; EC 2.7.13.3]
* LAC1533_0203: Two-component response regulator SA14-24 [K07668]
* LAC1533_0001: Chromosomal replication initiator protein DnaA [K02313]
* LAC1533_0606: L-O-lysylphosphatidylglycerol synthase [K14205; EC 2.3.2.3]
* LAC1533_2123: D-alanyl-D-alanine dipeptidase [K08641; EC 3.4.13.22]
* LAC1533_1326: Two-component system histidine kinase [K18940; EC 2.7.13.3]
* LAC1533_1327: DNA-binding heavy metal response regulator [K18941]
* LAC1533_0120: Autolysis histidine kinase LytS [K07704; EC 2.7.13.3]
* LAC1533_0121: Autolysis response regulater LytR [K07705]
* LAC1533_0122: Antiholin-like protein LrgA [K05338]
* LAC1533_0123: LrgA-associated membrane protein LrgB [K05339]
* LAC1533_1017: Glutamine synthetase type I [K01915; EC 6.3.1.2]
* LAC1533_0101: 3-ketoacyl-CoA thiolase @ Acetyl-CoA acetyltransferase [K00626; EC 2.3.1.9]
* LAC1533_0849: RNA polymerase sigma-54 factor RpoN [K03092]
* LAC1533_1871: Chemotaxis protein methyltransferase CheR [K00575; EC 2.1.1.80]
* LAC1533_1860: Methyl-accepting chemotaxis protein [K03406]
* LAC1533_1875: methyl-accepting chemotaxis protein [K03406]
* LAC1533_1867: Positive regulator of CheA protein activity (CheW) [K03408]
* LAC1533_1874: Positive regulator of CheA protein activity (CheW) [K03408]
* LAC1533_1870: Signal transduction histidine kinase CheA [K03407; EC 2.7.13.3]
* LAC1533_1868: two-component system chemotaxis family response regulator CheY [K03413]
* LAC1533_1872: Chemotaxis response regulator protein-glutamate methylesterase CheB [K03412; EC 3.1.1.61, 3.5.1.44]
* LAC1533_0673: Cytochrome d ubiquinol oxidase subunit I [K00425; EC 7.1.1.7]
* LAC1533_0674: Cytochrome d ubiquinol oxidase subunit II [K00426; EC 7.1.1.7]
* LAC1533_1604: UDP-N-acetylglucosamine 2-epimerase [K01791; EC 5.1.3.14]
* LAC1533_1864: negative regulator of flagellin synthesis FlgM [K02398]
